Organism: Arabidopsis thaliana

Receptors in cell-cell communication lists:
- FAAH (Fatty acid amide hydrolase): listed by PlantPhoneDB; from STRING
- PCC1 (Cysteine-rich and transmembrane domain-containing protein PCC1): listed by PlantPhoneDB; from STRING

Ligand: AT5G39180